A KEGG organism pathway
Organism: Paenibacillus macerans (Prokaryotes > Bacteria > Bacilli > Paenibacillus)
The steps and any description are KEGG's general ones. This genome's genes are matched to them by orthology.
Only part of this genome's gene assignments is listed here.

[Reactions]
  L-Glutamate => L-Glutamyl 5-phosphate. ATP + L-Glutamate <=> ADP + L-Glutamyl 5-phosphate (R00239, EC 2.7.2.11). Catalysed by glutamate 5-kinase: proB (LMZ02_18400).

Name of this pathway: Carbapenem biosynthesis - Paenibacillus macerans
KEGG pathway pmae00332
Class: Metabolism > Biosynthesis of other secondary metabolites
